# Foveal Hypoplasia

Organism: Mus musculus
Source: Rat Genome Database disease ontology annotations
Evidence codes: ISO sequence orthology

This disease is defined as the lack of foveal depression with continuity of all neurosensory retinal layers in the presumed foveal area. Foveal hypoplasia as an isolated entity is a rare phenomenon; it is usually described in association with other ocular disorders, such as aniridia, microphthalmia, albinism, or achromatopsia. All reported cases of foveal hypoplasia have been accompanied by decreased visual acuity and nystagmus.

Genes annotated directly (15):
- Oca2 (oculocutaneous albinism II): ISO from ClinVar PMID:19865097
- Atoh7 (atonal bHLH transcription factor 7): ISO from ClinVar PMID:28492532
- Nrl (neural retina leucine zipper gene): ISO from ClinVar PMID:25741868
- Bckdk (branched chain ketoacid dehydrogenase kinase): ISO from ClinVar PMID:25741868
- Efl1 (elongation factor like GTPase 1): ISO from ClinVar PMID:25741868
- Fmo3 (flavin containing monooxygenase 3): ISO from ClinVar PMID:35853340
- Slc45a2 (solute carrier family 45, member 2): ISO from ClinVar PMID:25741868
- Tyrp1 (tyrosinase-related protein 1): ISO from ClinVar PMID:16199547
- Opa3 (optic atrophy 3): ISO from ClinVar PMID:31696227
- Ttn (titin): ISO from ClinVar PMID:25741868
- Slc38a8 (solute carrier family 38, member 8): ISO from ClinVar PMID:24045842
- Ticam1 (TIR domain containing adaptor molecule 1): ISO from ClinVar PMID:25741868
- Hps1 (HPS1, biogenesis of lysosomal organelles complex 3 subunit 1): ISO from ClinVar PMID:25741868
- Tyr (tyrosinase): ISO from ClinVar PMID:11295837
- Pax6 (paired box 6): ISO from ClinVar PMID:12634864

Further genes annotated to more specific terms (1):
- Ahr (aryl-hydrocarbon receptor)

Identifier: DOID:9001923
Parent terms: is a Hereditary Eye Diseases; is a congenital nystagmus
Child terms with annotated genes: foveal hypoplasia 1 (1); foveal hypoplasia 2 (1); Foveal Hypoplasia 3 (1)
